Pathway: Ubiquitin mediated proteolysis - Cryptococcus bacillisporus
KEGG pathway cbas04120
Organism: Cryptococcus bacillisporus (Eukaryotes > Fungi > Basidiomycetes > Tremellomycetes)
Genes are placed on KEGG's reference pathway by orthology. The organism may not use every step.
Class: Genetic Information Processing > Folding, sorting and degradation

Protein ubiquitination plays an important role in eukaryotic cellular processes. It mainly functions as a signal for 26S proteasome dependent protein degradation. The addition of ubiquitin to proteins being degraded is performed by a reaction cascade consisting of three enzymes, named E1 (ubiquitin activating enzyme), E2 (ubiquitin conjugating enzyme), and E3 (ubiquitin ligase). Each E3 has specificity to its substrate, or proteins to be targeted by ubiquitination. Many E3s are discovered in eukaryotes and they are classified into four types: HECT type, U-box type, single RING-finger type, and multi-subunit RING-finger type. Multi-subunit RING-finger E3s are exemplified by cullin-Rbx E3s and APC/C. They consist of a RING-finger-containing subunit (RBX1 or RBX2) that functions to bind E2s, a scaffold-like cullin molecule, adaptor proteins, and a target recognizing subunit that binds substrates.

Genes
* I312_102738 (91982785): ubiquitin-large subunit ribosomal protein L40e [K02927]
* I312_100357 (91980405): ubiquitin-small subunit ribosomal protein S27Ae [K02977]
* I312_100883 (91980931): S-phase kinase-associated protein 1 [K03094]
* I312_102512 (91982559): ubiquitin-activating enzyme E1 [K03178; EC 6.2.1.45]
* I312_106515 (91986558): cullin 1 [K03347]
* I312_104525 (91984570): anaphase-promoting complex subunit 1 [K03348]
* I312_105879 (91985923): anaphase-promoting complex subunit 2 [K03349]
* I312_102707 (91982754): anaphase-promoting complex subunit 3 [K03350]
* I312_103193 (91983238): anaphase-promoting complex subunit 4 [K03351]
* I312_101813 (91981861): anaphase-promoting complex subunit 5 [K03352]
* I312_104552 (91984597): anaphase-promoting complex subunit 6 [K03353]
* I312_102261 (91982309): anaphase-promoting complex subunit 8 [K03355]
* I312_103911 (91983956): anaphase-promoting complex subunit 10 [K03357]
* I312_101286 (91981334): anaphase-promoting complex subunit 11 [K03358]
* I312_103342 (91983387): F-box and leucine-rich repeat protein GRR1 [K03360]
* I312_101026 (91981074): F-box and WD-40 domain protein CDC4 [K03361]
* I312_103329 (91983374): F-box and WD-40 domain protein CDC4 [K03361]
* I312_106522 (91986565): F-box and WD-40 domain protein 1/11 [K03362]
* I312_103074 (91983119): cell division cycle 20, cofactor of APC complex [K03363]
* I312_105078 (91985123): cell division cycle 20-like protein 1, cofactor of APC complex [K03364]
* I312_101362 (91981410): E3 ubiquitin-protein ligase RBX1 [K03868; EC 2.3.2.32]
* I312_105167 (91985212): cullin 3 [K03869]
* I312_102659 (91982706): elongin-C [K03872]
* I312_103888 (91983933): ubiquitin-conjugating enzyme E2 J2 [K04554; EC 2.3.2.23]
* I312_104468 (91984513): ubiquitin-conjugating enzyme E2 G2 [K04555; EC 2.3.2.23]
* I312_102207 (91982255): ubiquitin-conjugating enzyme (huntingtin interacting protein 2) [K04649; EC 2.3.2.23]
* I312_106084 (91986128): E3 SUMO-protein ligase PIAS1 [K04706; EC 2.3.2.-]
* I312_103959 (91984004): ubiquitin-conjugating enzyme E2 D [K06689; EC 2.3.2.23]
* I312_105275 (91985320): ubiquitin B/C [K08770]
* I312_103879 (91983924): F-box and WD-40 domain protein MET30 [K10259]
* I312_100889 (91980937): ubiquitin-conjugating enzyme E2 A [K10573; EC 2.3.2.23]
* I312_104104 (91984149): ubiquitin-conjugating enzyme E2 G1 [K10575; EC 2.3.2.23]
* I312_100048 (91980096): ubiquitin-conjugating enzyme E2 H [K10576; EC 2.3.2.23]
* I312_103290 (91983335): ubiquitin-conjugating enzyme E2 I [K10577]
* I312_104494 (91984539): ubiquitin-conjugating enzyme E2 J1 [K10578; EC 2.3.2.23]
* I312_100103 (91980151): ubiquitin-conjugating enzyme E2 M [K10579; EC 2.3.2.34]
* I312_104558 (91984603): ubiquitin-conjugating enzyme E2 N [K10580; EC 2.3.2.23]
* I312_103802 (91983847): ubiquitin-conjugating enzyme E2 O [K10581; EC 2.3.2.24]
* I312_100253 (91980301): ubiquitin-conjugating enzyme E2 S [K10583; EC 2.3.2.23]
* I312_100160 (91980208): ubiquitin-protein ligase E3 C [K10589; EC 2.3.2.26]
* I312_100288 (91980336): E3 ubiquitin-protein ligase TRIP12 [K10590; EC 2.3.2.26]
* I312_106141 (91986184): E3 ubiquitin-protein ligase NEDD4 [K10591; EC 2.3.2.26]
* I312_106280 (91986323): E3 ubiquitin-protein ligase HUWE1 [K10592; EC 2.3.2.26]
* I312_100583 (91980631): ubiquitin conjugation factor E4 B [K10597; EC 2.3.2.27]
* I312_100020 (91980068): peptidyl-prolyl cis-trans isomerase-like 2 [K10598; EC 5.2.1.8]
* I312_101912 (91981960): pre-mRNA-processing factor 19 [K10599; EC 2.3.2.27]
* I312_105665 (91985710): E3 ubiquitin-protein ligase synoviolin [K10601; EC 2.3.2.27]
* I312_105132 (91985177): cullin 4 [K10609]
* I312_105098 (91985143): DNA damage-binding protein 1 [K10610]
* I312_106560 (91986603): ubiquitin-like 1-activating enzyme E1 A [K10684; EC 6.2.1.45]
* I312_103752 (91983797): ubiquitin-like 1-activating enzyme E1 B [K10685; EC 6.2.1.45]
* I312_101871 (91981919): NEDD8-activating enzyme E1 [K10686; EC 6.2.1.64]
* I312_104593 (91984638): ubiquitin-conjugating enzyme E2 W [K10688; EC 2.3.2.23, 2.3.2.25]
